# Biotin-Carboxyl Carrier Protein Assembly (SMP0361733)

Organism: Mitsuokella multacida DSM 20544
Category: Metabolite Pathway / Metabolic
Propagated by homology from SMP0002079

## Reactions among these elements
1. Adenosine triphosphate + Biotin + Biotin-Carboxyl Carrying Protein => Hydrogen Ion + Adenosine monophosphate + Pyrophosphate + Biotinylated [BCCP monomer]; catalyst: biotin-[acetyl-CoA carboxylase] synthetase
2. Biotinylated [BCCP monomer] => a biotinylated [BCCP dimer]

## Proteins
Methylmalonyl-CoA decarboxylase; Biotin carboxylase

## Genes in the diagram
mmdA

## Compounds and other labels in the diagram
a biotinylated [BCCP dimer]; Acetyl-CoA; Adenosine diphosphate; Adenosine monophosphate; Adenosine triphosphate; Biotin; Biotin-Carboxyl Carrying Protein; Biotinylated [BCCP monomer]; carboxylated-biotinylated [BCCP dimer]; Hydrogen carbonate; Hydrogen Ion; Malonyl-CoA; Phosphate; Pyrophosphate; Water

## Summary
The assembly of a biotin-carboxyl carrier protein starts with a biotin carboxyl carrier protein monomer interacting with an ATP, and a biotin through a biotin -acetyl-coa-carboxylase ligase resulting in the release of a hydrogen ion, an AMP, a diphosphate and a biotynylated BCCP monomer. The latter compound reacts spontaneously to create a biotinylated BCCP dimer. This compound in turn reacts with a hydrogen carbonate and an ATP driven biotin carboxylase resulting in the release of ADP, a hydrogen Ion , a phosphate and a carboxylated biotinylated BCCP dimer. This complex can be degraded by reacting with water, an acetyl0CoA, and an ATP driven acetyl-CoA carboxyltransferase resulting in the release of a hydrogen ion, a phosphate, an ADP, a malonyl-CoA and a biotynylated BCCP dimer